One subsystem of KBase model GCF_000828815.1, a genome-scale metabolic model of Candidatus Tachikawaea gelatinosa: 7 reactions and 4 genes.
The model file names no subsystems; reactions are grouped by the subsystem or pathway that their identifiers have in BiGG, VMH, KEGG or MetaCyc, so a group may be only a fragment of its pathway.

1. 5-methyltetrahydrofolate:NADP+ oxidoreductase, EC 1.5.1.20
   NADP + 5-Methyltetrahydrofolate ⇌ NADPH + H+ + 5-10-Methylenetetrahydrofolate  (cytosol)
   Genes: TGUWTKB_RS01745

2. 5,10-methylenetetrahydrofolate:NADP+ oxidoreductase, EC 1.5.1.5
   NADP + 5-10-Methylenetetrahydrofolate ⇌ NADPH + 5-10-Methenyltetrahydrofolate  (cytosol)
   Genes: TGUWTKB_RS01630

3. 5,10-Methenyltetrahydrofolate 5-hydrolase(decyclizing), EC 3.5.4.9
   H2O + 5-10-Methenyltetrahydrofolate ⇌ H+ + 10-Formyltetrahydrofolate  (cytosol)
   Genes: TGUWTKB_RS01630

4. 5-methyltetrahydrofolate:NAD+ oxidoreductase, EC 1.5.1.20
   NAD + 5-Methyltetrahydrofolate ⇌ NADH + H+ + 5-10-Methylenetetrahydrofolate  (cytosol)
   Genes: TGUWTKB_RS01745

5. 5-Formyltetrahydrofolate cyclo-ligase (ADP-forming), EC 6.3.3.2
   ATP + 5-Formyltetrahydrofolate → ADP + Phosphate + 5-10-Methenyltetrahydrofolate  (cytosol)
   Genes: TGUWTKB_RS02265

6. 5,6,7,8-Tetrahydrofolate:NADP+ oxidoreductase, EC 1.5.1.3
   NADP + Tetrahydrofolate ⇌ NADPH + H+ + Dihydrofolate  (cytosol)
   Genes: TGUWTKB_RS02825

7. Dihydrofolate:NADP+ oxidoreductase, EC 1.5.1.3
   NADP + Dihydrofolate ⇌ NADPH + H+ + Folate  (cytosol)
   Genes: TGUWTKB_RS02825

Subsystem: One carbon pool by folate